UMP biosynthesis via de novo pathway in Nonomuraea zeae

Class: Pyrimidine metabolism. Proteins placed by automatic annotation (unreviewed entries).

Sub-pathway: (S)-dihydroorotate from bicarbonate
Step 1 of 3: carbamoyl-phosphate synthase (glutamine-hydrolyzing) (EC 6.3.5.5); glutaminase (EC 3.5.1.2). Genes: carA (ETD85_26410, A0A5S4GFL2)
  hydrogencarbonate + L-glutamine + 2 ATP + H2O = carbamoyl phosphate + L-glutamate + 2 ADP + phosphate + 2 H(+) [RHEA:18633]
  L-glutamine + H2O = L-glutamate + NH4(+) [RHEA:15889]
Step 1 of 3: carbamoyl-phosphate synthase (glutamine-hydrolyzing) (EC 6.3.5.5); carbamoyl-phosphate synthase (ammonia) (EC 6.3.4.16). Genes: carB (ETD85_26405, A0A5S4GE61)
  hydrogencarbonate + L-glutamine + 2 ATP + H2O = carbamoyl phosphate + L-glutamate + 2 ADP + phosphate + 2 H(+) [RHEA:18633]
  hydrogencarbonate + NH4(+) + 2 ATP = carbamoyl phosphate + 2 ADP + phosphate + 2 H(+) [RHEA:18029]
Step 2 of 3: aspartate carbamoyltransferase (EC 2.1.3.2). Genes: pyrB (ETD85_26420, A0A5S4GE60)
  carbamoyl phosphate + L-aspartate = N-carbamoyl-L-aspartate + phosphate + H(+) [RHEA:20013]
Step 3 of 3: dihydroorotase (EC 3.5.2.3). Genes: pyrC (ETD85_26415, A0A5S4GE76)
  (S)-dihydroorotate + H2O = N-carbamoyl-L-aspartate + H(+) [RHEA:24296]

Sub-pathway: orotate from (S)-dihydroorotate (quinone route)
Step 1 of 1: dihydroorotate dehydrogenase (quinone) (EC 1.3.5.2). Genes: pyrD (ETD85_16135, A0A5S4GPF7)
  (S)-dihydroorotate + a quinone = orotate + a quinol [RHEA:30187]

Sub-pathway: UMP from orotate
Step 1 of 2: orotate phosphoribosyltransferase (EC 2.4.2.10). Genes: pyrE (ETD85_51375, A0A5S4FK63)
  orotidine 5'-phosphate + diphosphate = orotate + 5-phospho-alpha-D-ribose 1-diphosphate [RHEA:10380]
Step 2 of 2: orotidine-5'-phosphate decarboxylase (EC 4.1.1.23). Genes: pyrF (ETD85_44950, A0A5S4FYG9), pyrF (ETD85_26390, A0A5S4GXR3)
  orotidine 5'-phosphate + H(+) = UMP + CO2 [RHEA:11596]

Not placed at a step:
Member. Genes: pyrD (ETD85_26395, A0A5S4GFJ0)
  (S)-dihydroorotate + A = orotate + AH2 [RHEA:18073]
